Cytosolic glycolysis

Organism: Panicum hallii ("FIL2")
Source: Plant Reactome R-PHA-1119570; GO: glycolytic process (GO:0006096)

Inferred computationally, by protein orthology, from the curated rice pathway; names of forms and residue numbers follow that pathway's proteins.

Part of: Carbohydrate metabolism

Steps, following the curated links (steps without a link are placed after those that make their inputs):

1. Fructose 1,6-bisphosphate <=> dihydroxyacetone phosphate + glyceraldehyde 3-phosphate [cytosol]
F1,6PP -> DHAP + GA3P
Location: cytosol
Catalysed by: fructose-bisphosphate aldolase, fructose-bisphosphate aldolase activity (EC 4.1.2.13)
Where:
  F1,6PP = beta-D-fructofuranose 1,6-bisphosphate(4-)
  DHAP = glycerone phosphate(2-)
  GA3P = D-glyceraldehyde 3-phosphate(2-)
  fructose-bisphosphate aldolase = any of Homologues of fructose-bisphospate aldolase (LOC_OS05G33380.1)
  Homologues of fructose-bisphospate aldolase (LOC_OS05G33380.1) = any of GQ55_1G179100, GQ55_5G050600
Next: step 2
Leads on, in another pathway, to: Fructose-bisphosphatase (in Calvin cycle); D-glyceraldehyde 3-phosphate <=> dihydroxyacetone phosphate (in Calvin cycle)

2. D-glyceraldehyde 3-phosphate + NAD+ + orthophosphate <=> 1,3-bisphospho-D-glycerate + NADH + H+ [cytosol]
GA3P + NAD+ + Pi -> 1,3BPG + NADH + H+
Location: cytosol
Catalysed by: Homologues of glyceraldehyde-3-phosphate dehydrogenase (LOC_OS08G03290.1), glyceraldehyde-3-phosphate dehydrogenase (NAD+) (phosphorylating) activity (EC 1.2.1.12)
Where:
  1,3BPG = 3-phosphonato-D-glyceroyl phosphate(4-)
  Homologues of glyceraldehyde-3-phosphate dehydrogenase (LOC_OS08G03290.1) = any of GQ55_6G020500, GQ55_6G020600
Next: step 3
Leads on, in another pathway, to: 1,3-bisphospho-D-glycerate + ADP <=> 3-phosphoglycerate + ATP (in Calvin cycle); Fructose 1,6-bisphosphate <=> dihydroxyacetone phosphate + glyceraldehyde 3-phosphate (in Calvin cycle)

3. 1,3-bisphospho-D-glycerate + ADP <=> 3-phosphoglycerate + ATP [cytosol]
1,3BPG + ADP -> 3PG + ATP
Location: cytosol
Catalysed by: phosphoglycerate kinase, phosphoglycerate kinase activity (EC 2.7.2.3)
Where:
  3PG = 3-phosphonato-D-glycerate(3-)
  phosphoglycerate kinase = any of GQ55_1G050200, GQ55_4G053100
Leads on, in another pathway, to: Glyceraldehyde-3-phosphate dehydrogenase (NAD(P)) (phosphorylating) (in Calvin cycle)

4. alpha-D-glucose 6-phosphate <=> fructose-6-phosphate [cytosol]
G6P -> Fru(6)P
Location: cytosol
Catalysed by: glucose 6-phosphate isomerases, glucose-6-phosphate isomerase activity (EC 5.3.1.9)
Where:
  G6P = alpha-D-glucose 6-phosphate(2-)
  Fru(6)P = beta-D-fructofuranose 6-phosphate(2-)
  glucose 6-phosphate isomerases = any of GQ55_9G065100, GQ55_2G284800
Follows, from another pathway: Phosphoglucomutase (in Starch biosynthesis)

Participating genes (8): GQ55_1G050200, GQ55_1G179100, GQ55_2G284800, GQ55_4G053100, GQ55_5G050600, GQ55_6G020500, GQ55_6G020600, GQ55_9G065100